L-methionine biosynthesis via de novo pathway in Salinicola corii

Class: Amino-acid biosynthesis. Proteins placed by automatic annotation (unreviewed entries).

Sub-pathway: L-homoserine from L-aspartate
Step 1 of 3: aspartate kinase (EC 2.7.2.4). Genes: F0A16_06470 (A0A640WHR8)
  L-aspartate + ATP = 4-phospho-L-aspartate + ADP [RHEA:23776]
Step 2 of 3: aspartate-semialdehyde dehydrogenase (EC 1.2.1.11). Genes: asd (F0A16_15580, A0A640WA13)
  L-aspartate 4-semialdehyde + phosphate + NADP(+) = 4-phospho-L-aspartate + NADPH + H(+) [RHEA:24284]
Step 3 of 3: homoserine dehydrogenase (EC 1.1.1.3). Genes: F0A16_05650 (A0A640WHE5)
  L-homoserine + NAD(+) = L-aspartate 4-semialdehyde + NADH + H(+) [RHEA:15757]

Sub-pathway: O-succinyl-L-homoserine from L-homoserine
Step 1 of 1: homoserine O-succinyltransferase (EC 2.3.1.46). Genes: metXS (F0A16_18655, A0A640WCW5)
  L-homoserine + succinyl-CoA = O-succinyl-L-homoserine + CoA [RHEA:22008]

Sub-pathway: L-homocysteine from O-succinyl-L-homoserine
Step 1 of 1. Genes: metZ (F0A16_15635, A0A640WA22)
  O-succinyl-L-homoserine + hydrogen sulfide = L-homocysteine + succinate [RHEA:27826]

Sub-pathway: L-methionine from L-homocysteine (MetE route)
Step 1 of 1: 5-methyltetrahydropteroyltriglutamate--homocysteine S-methyltransferase (EC 2.1.1.14). Genes: metE (F0A16_01225, A0A640WIS4)
  5-methyltetrahydropteroyltri-L-glutamate + L-homocysteine = tetrahydropteroyltri-L-glutamate + L-methionine [RHEA:21196]

Sub-pathway: L-methionine from L-homocysteine (MetH route)
Step 1 of 1: methionine synthase (EC 2.1.1.13). Genes: metH (F0A16_07940, A0A640WG67)
  (6S)-5-methyl-5,6,7,8-tetrahydrofolate + L-homocysteine = (6S)-5,6,7,8-tetrahydrofolate + L-methionine [RHEA:11172]
